A KEGG organism pathway
Organism: Gottfriedia acidiceleris (Prokaryotes > Bacteria > Bacilli > Gottfriedia)
The steps and any description are KEGG's general ones. This genome's genes are matched to them by orthology.

Reaction sequence 1
1. L-Arginine => Agmatine. L-Arginine <=> Agmatine + CO2 (R00566, EC 4.1.1.19). Catalysed by arginine decarboxylase: MY490_15450.
2. Agmatine => Putrescine. Agmatine + H2O <=> Putrescine + Urea (R01157, EC 3.5.3.11). Catalysed by agmatinase: speB (MY490_16210), speB (MY490_21450).
3. New starting compound: S-Adenosyl-L-methionine => S-Adenosylmethioninamine. S-Adenosyl-L-methionine + H+ <=> S-Adenosylmethioninamine + CO2 (R00178, EC 4.1.1.50). Catalysed by S-adenosylmethionine decarboxylase: speD (MY490_03690), speD (MY490_04625).
4. S-Adenosylmethioninamine + Putrescine => Spermidine. S-Adenosylmethioninamine + Putrescine <=> 5'-Methylthioadenosine + Spermidine (R01920, EC 2.5.1.16). Catalysed by spermidine synthase: speE (MY490_21455).

Reaction sequence 2
1. L-Ornithine <=> L-Glutamate 5-semialdehyde. L-Ornithine + 2-Oxoglutarate <=> L-Glutamate 5-semialdehyde + L-Glutamate (R00667, EC 2.6.1.13). Catalysed by ornithine--oxo-acid transaminase: MY490_02180.
2. L-Glutamate 5-semialdehyde <=> (S)-1-Pyrroline-5-carboxylate. L-Glutamate 5-semialdehyde <=> (S)-1-Pyrroline-5-carboxylate + H2O (R03314). Non-enzymatic.
3. (S)-1-Pyrroline-5-carboxylate <=> L-Proline. L-Proline + NAD+ <=> (S)-1-Pyrroline-5-carboxylate + NADH + H+ (R01248, EC 1.5.1.2). Catalysed by pyrroline-5-carboxylate reductase: proC (MY490_04420), proC (MY490_08220). Alternatively: L-Proline + NADP+ <=> (S)-1-Pyrroline-5-carboxylate + NADPH + H+ (R01251, EC 1.5.1.2). Catalysed by pyrroline-5-carboxylate reductase: proC.
4. L-Proline => (S)-1-Pyrroline-5-carboxylate. L-Proline + Quinone <=> (S)-1-Pyrroline-5-carboxylate + Hydroquinone (R01253, EC 1.5.5.2). Catalysed by proline dehydrogenase: MY490_19610.

Reaction sequence 3 (genes listed for only part of it)
1. Putrescine => N-Acetylputrescine. Reaction R01156. No gene is listed for this step.
2. N-Acetylputrescine => N4-Acetylaminobutanal. N-Acetylputrescine + H2O + Oxygen <=> N4-Acetylaminobutanal + Ammonia + Hydrogen peroxide (R04025, EC 1.4.3.4). Catalysed by monoamine oxidase: MY490_04350, MY490_06105, MY490_17575, MY490_19065.
3. N4-Acetylaminobutanal => 4-Acetamidobutanoate. N4-Acetylaminobutanal + NAD+ + H2O <=> 4-Acetamidobutanoate + NADH + H+ (R05050, EC 1.2.1.3). Catalysed by aldehyde dehydrogenase (NAD+): MY490_05120, MY490_15950.
4. 4-Acetamidobutanoate => 4-Aminobutanoate. Reaction R01987. No gene is listed for this step.

Further reactions
- L-Glutamate 5-semialdehyde => L-Glutamate. L-Glutamate 5-semialdehyde + NADP+ + H2O <=> L-Glutamate + NADPH + H+ (R13148, EC 1.2.1.88). Catalysed by 1-pyrroline-5-carboxylate dehydrogenase: pruA (MY490_01700).
- L-Arginine => L-Ornithine. L-Arginine + H2O <=> L-Ornithine + Urea (R00551, EC 3.5.3.1). Catalysed by arginase: rocF (MY490_01005).
- N(omega)-Hydroxyarginine => Nitric oxide. 2 N(omega)-Hydroxyarginine + Reduced flavodoxin + 2 Oxygen <=> 2 L-Citrulline + 2 Nitric oxide + Oxidized flavodoxin + 2 H2O (R11713, EC 1.14.14.47). Catalysed by nitric-oxide synthase, bacterial: MY490_04670.
- L-Arginine => N(omega)-Hydroxyarginine. 2 L-Arginine + 2 Reduced flavodoxin + 2 Oxygen <=> 2 N(omega)-Hydroxyarginine + 2 Oxidized flavodoxin + 2 H2O (R11712, EC 1.14.14.47). Catalysed by nitric-oxide synthase, bacterial: MY490_04670.
- 4-Aminobutyraldehyde => 4-Aminobutanoate. 4-Aminobutyraldehyde + NADP+ + H2O <=> 4-Aminobutanoate + NADPH + H+ (R01986, EC 1.2.1.3). Catalysed by aldehyde dehydrogenase (NAD+): MY490_05120, MY490_15950.
- 4-Aminobutyraldehyde => 4-Aminobutanoate. 4-Aminobutyraldehyde + NAD+ + H2O <=> 4-Aminobutanoate + NADH + H+ (R02549, EC 1.2.1.3). Catalysed by aldehyde dehydrogenase (NAD+): MY490_05120, MY490_15950.
- Putrescine => N-Acetylputrescine. Acetyl-CoA + Putrescine <=> CoA + N-Acetylputrescine (R01154, EC 2.3.1.57). Catalysed by diamine N-acetyltransferase: MY490_10485.
- Putrescine => 4-Aminobutyraldehyde. Putrescine + 2-Oxoglutarate <=> 4-Aminobutyraldehyde + L-Glutamate (R01155, EC 2.6.1.82). Catalysed by putrescine aminotransferase: MY490_01935.
- L-Glutamate 5-semialdehyde => L-Glutamate. L-Glutamate 5-semialdehyde + NAD+ + H2O <=> L-Glutamate + NADH + H+ (R00245, EC 1.2.1.88). Catalysed by 1-pyrroline-5-carboxylate dehydrogenase: pruA.
- (S)-1-Pyrroline-5-carboxylate => L-Glutamate. (S)-1-Pyrroline-5-carboxylate + NAD+ + 2 H2O <=> L-Glutamate + NADH + H+ (R00707, EC 1.2.1.88). Catalysed by 1-pyrroline-5-carboxylate dehydrogenase: pruA.
- L-Proline => Hydroxyproline. L-Proline + 2-Oxoglutarate + Oxygen <=> Hydroxyproline + Succinate + CO2 (R01252, EC 1.14.11.2). Catalysed by prolyl 4-hydroxylase: MY490_10475.
- L-1-Pyrroline-3-hydroxy-5-carboxylate => Hydroxyproline. Hydroxyproline + NAD+ <=> L-1-Pyrroline-3-hydroxy-5-carboxylate + NADH + H+ (R03291, EC 1.5.1.2). Catalysed by pyrroline-5-carboxylate reductase: proC.
- L-1-Pyrroline-3-hydroxy-5-carboxylate => Hydroxyproline. Hydroxyproline + NADP+ <=> L-1-Pyrroline-3-hydroxy-5-carboxylate + NADPH + H+ (R03293, EC 1.5.1.2). Catalysed by pyrroline-5-carboxylate reductase: proC.
- L-4-Hydroxyglutamate semialdehyde => L-erythro-4-Hydroxyglutamate. L-erythro-4-Hydroxyglutamate + NADH + H+ <=> L-4-Hydroxyglutamate semialdehyde + NAD+ + H2O (R05051, EC 1.2.1.88). Catalysed by 1-pyrroline-5-carboxylate dehydrogenase: pruA.
- L-erythro-4-Hydroxyglutamate => (4R)-4-Hydroxy-2-oxoglutarate. L-erythro-4-Hydroxyglutamate + 2-Oxoglutarate <=> (4R)-4-Hydroxy-2-oxoglutarate + L-Glutamate (R05052, EC 2.6.1.1). Catalysed by aspartate aminotransferase: MY490_09220.
- L-erythro-4-Hydroxyglutamate => (4R)-4-Hydroxy-2-oxoglutarate. D-Aspartate + (4R)-4-Hydroxy-2-oxoglutarate <=> Oxaloacetate + L-erythro-4-Hydroxyglutamate (R05053, EC 2.6.1.21). Catalysed by D-alanine transaminase: dat (MY490_04855).
- L-1-Pyrroline-3-hydroxy-5-carboxylate => L-erythro-4-Hydroxyglutamate. L-1-Pyrroline-3-hydroxy-5-carboxylate + NAD+ + 2 H2O <=> L-erythro-4-Hydroxyglutamate + NADH + H+ (R04444, EC 1.2.1.88). Catalysed by 1-pyrroline-5-carboxylate dehydrogenase: pruA.
- L-1-Pyrroline-3-hydroxy-5-carboxylate => L-erythro-4-Hydroxyglutamate. L-1-Pyrroline-3-hydroxy-5-carboxylate + NADP+ + 2 H2O <=> L-erythro-4-Hydroxyglutamate + NADPH + H+ (R04445, EC 1.2.1.88). Catalysed by 1-pyrroline-5-carboxylate dehydrogenase: pruA.
- Peptide => L-Proline. Peptide + H2O <=> L-Proline + Peptide (R00135, EC 3.4.11.5). Catalysed by proline iminopeptidase: MY490_10470, MY490_10490.

Other genes on the map
- MY490_17690: flavin monoamine oxidase family protein [K03334; EC 1.4.3.2]
- MY490_19920: flavin monoamine oxidase family protein [K03334; EC 1.4.3.2]

This pathway is Arginine and proline metabolism - Gottfriedia acidiceleris.
KEGG pathway gaj00330
Class: Metabolism > Amino acid metabolism

Modules complete in this genome
- Polyamine biosynthesis, arginine => agmatine => putrescine => spermidine (M00133)
- GABA biosynthesis, eukaryotes, putrescine => GABA (M00135)
- Proline degradation, proline => glutamate (M00970)
- Proline metabolism (M00972)
